EMBL GEMs Rhodococcus fascians A44A A44a: Transport
Organism: Rhodococcus fascians A44A A44a
103 reactions and 86 genes.
The model file names no subsystems; reactions are grouped by the subsystem or pathway that their identifiers have in BiGG, VMH, KEGG or MetaCyc, so a group may be only a fragment of its pathway.

- H+ [extracellular space] + 2-Phosphoglycolate [extracellular space] <=> 2-Phosphoglycolate [cytosol] + H+ [cytosol]. 2 Phosphoglycolate transport inout via proton symport, no gene assigned.
- L Arabinitol [extracellular space] <=> L Arabinitol [cytosol]. L arabinitol transport via passive diffusion, no gene assigned.
- 4-Aminobenzoate [extracellular space] <=> 4-Aminobenzoate [cytosol]. 4 aminobenzoate extracellular to cytosol, no gene assigned.
- Acetyl-cystine-bimane [cytosol] <=> Acetyl-cystine-bimane [extracellular space]. ACYSBMNt, no gene assigned.
- Putrescine [cytosol] + Agmatine [periplasm] <=> Agmatine [cytosol] + Putrescine [periplasm]. Agmatine/putrescine antiporter (periplasm), encoded by WP_020111432.1.
- L-Arabinose [extracellular space] + H+ [extracellular space] <=> L-Arabinose [cytosol] + H+ [cytosol]. L-arabinose transport via proton symport, encoded by WP_027498885.1 or WP_052060094.1.
- L-Asparagine [extracellular space] + H+ [extracellular space] <=> L-Asparagine [cytosol] + H+ [cytosol]. L asparagine reversible transport via proton symport, encoded by WP_019666610.1.
- L-Aspartate [extracellular space] + H+ [extracellular space] <=> L-Aspartate [cytosol] + H+ [cytosol]. L aspartate reversible transport via proton symport, encoded by WP_020111756.1.
- Bimane [cytosol] <=> Bimane [extracellular space]. BMNt, no gene assigned.
- H+ [extracellular space] + R R 2 3 Butanediol [extracellular space] => H+ [cytosol] + R R 2 3 Butanediol [cytosol]. Butanediol transport inout via proton symport, no gene assigned.
- ATP [cytosol] + H2O [cytosol] + Butanesulfonate [extracellular space] => ADP [cytosol] + H+ [cytosol] + Phosphate [cytosol] + Butanesulfonate [cytosol]. Butanesulfonate transport via ABC system, no gene assigned.
- ATP [cytosol] + Cadmium [cytosol] + H2O [cytosol] => ADP [cytosol] + H+ [cytosol] + Phosphate [cytosol] + Cadmium [extracellular space]. Cadmium transport out via ABC system (EC 3.6.3.46), encoded by WP_037181222.1 or WP_037184309.1.
- ATP [cytosol] + H2O [cytosol] + Choline [extracellular space] => ADP [cytosol] + Choline [cytosol] + H+ [cytosol] + Phosphate [cytosol]. Choline transport via ABC system, encoded by WP_019665356.1 and WP_019665357.1 and WP_019665358.1 and WP_037141242.1.
- Citrate [extracellular space] + H+ [extracellular space] + Magnesium [extracellular space] => Citrate [cytosol] + H+ [cytosol] + Magnesium [cytosol]. Citrate transport in via Mg complex, encoded by WP_037184723.1.
- Citrate [extracellular space] + H+ [extracellular space] + Mn2+ [extracellular space] => Citrate [cytosol] + H+ [cytosol] + Mn2+ [cytosol]. Citrate transport in via Mn complex, encoded by WP_037184723.1.
- Citrate [extracellular space] + H+ [extracellular space] + Nickel [extracellular space] => Citrate [cytosol] + H+ [cytosol] + Nickel [cytosol]. Citrate transport in via Ni complex, encoded by WP_037184723.1.
- H+ [cytosol] + 2 Chloride [extracellular space] <=> 2 Chloride [cytosol] + H+ [extracellular space]. Chloride transport via proton antiport (2:1) (periplasm), no gene assigned.
- H+ [extracellular space] + Diacetyl [cytosol] => H+ [cytosol] + Diacetyl [extracellular space]. Diacetyl transport out via proton antiport, no gene assigned.
- Dodecanoate (n-C12:0) [periplasm] + H+ [periplasm] => Dodecanoate (n-C12:0) [cytosol] + H+ [cytosol]. Dodecanoate transport via proton symport, no gene assigned.
- ATP [cytosol] + H2O [cytosol] + Cys-Gly [extracellular space] => ADP [cytosol] + Cys-Gly [cytosol] + H+ [cytosol] + Phosphate [cytosol]. Dipeptide transport via ABC system  cgly, encoded by WP_019662958.1 and WP_019662960.1 and WP_020110703.1 and WP_020112377.1.
- Ethanolamine [extracellular space] + H+ [extracellular space] => Ethanolamine [cytosol] + H+ [cytosol]. Ethanolamine transport inout via proton symport, encoded by WP_019663523.1.
- ATP [cytosol] + H2O [cytosol] + Ethanesulfonate [extracellular space] => ADP [cytosol] + H+ [cytosol] + Phosphate [cytosol] + Ethanesulfonate [cytosol]. Ethanesulfonate transport via ABC system, no gene assigned.
- ATP [cytosol] + H2O [cytosol] + Fe2+ [extracellular space] => ADP [cytosol] + Fe2+ [cytosol] + H+ [cytosol] + Phosphate [cytosol]. Iron (II) transport via ABC system, encoded by WP_020111631.1 or WP_033190439.1 or (WP_037108146.1 and WP_037183218.1).
- ATP [cytosol] + H2O [cytosol] + Fe3+ [extracellular space] => ADP [cytosol] + Fe3+ [cytosol] + H+ [cytosol] + Phosphate [cytosol]. Iron (III) transport via ABC system (EC 3.6.3.30), encoded by WP_037108146.1 and WP_037183218.1.
- Fe3+ [extracellular space] => Fe3+ [cytosol]. Ferric iron uptake, plasma membrane, encoded by WP_019664573.1 and WP_037183591.1 and WP_080738041.1.
- Phosphoenolpyruvate [cytosol] + D-Fructose [extracellular space] => D-Fructose 1-phosphate [cytosol] + Pyruvate [cytosol]. D-fructose transport via PEP:Pyr PTS, encoded by WP_037181381.1 or (WP_020110203.1 and WP_037181381.1).
- D-Fructose [periplasm] + H+ [periplasm] => D-Fructose [cytosol] + H+ [cytosol]. D-fructose transport in via proton symport (periplasm), encoded by WP_019664030.1.
- Fumarate [extracellular space] + H+ [extracellular space] <=> Fumarate [cytosol] + H+ [cytosol]. Fumarate reversible transport via symport, encoded by WP_019667384.1.
- D-Galactose [extracellular space] + H+ [extracellular space] => D-Galactose [cytosol] + H+ [cytosol]. D galactose transport in via proton symport, encoded by WP_027498885.1.
- D-Galacturonate [extracellular space] + H+ [extracellular space] <=> D-Galacturonate [cytosol] + H+ [cytosol]. D-galacturonate transport via proton symport, reversible, encoded by WP_080737954.1 or WP_080738075.1.
- ATP [cytosol] + H2O [cytosol] + D-Glucose [extracellular space] => ADP [cytosol] + D-Glucose [cytosol] + H+ [cytosol] + Phosphate [cytosol]. D-glucose transport via ABC system (EC 3.6.3.17), encoded by WP_019665370.1 and WP_019665371.1 and WP_019665372.1.
- D-Gluconate [extracellular space] + H+ [extracellular space] <=> D-Gluconate [cytosol] + H+ [cytosol]. D-gluconate transport via proton symport, reversible, encoded by WP_033189755.1.
- D-Glucuronate [extracellular space] + H+ [extracellular space] <=> D-Glucuronate [cytosol] + H+ [cytosol]. D-glucuronate transport via proton symport, reversible, encoded by WP_080737954.1 or WP_080738075.1.
- ATP [cytosol] + H2O [cytosol] + L-Glutamate [extracellular space] => ADP [cytosol] + L-Glutamate [cytosol] + H+ [cytosol] + Phosphate [cytosol]. L-glutamate transport via ABC system (EC 3.6.3.21), encoded by WP_019665381.1 and WP_020113422.1.
- L-Glutamate [extracellular space] + H+ [extracellular space] <=> L-Glutamate [cytosol] + H+ [cytosol]. L glutamate transport via proton symport  reversible, encoded by WP_020111756.1 or WP_020113013.1.
- ATP [cytosol] + H2O [cytosol] + Beta-1,3/1,4-glucan (Barley, n=6, Glc beta1->3,4 Glc) [extracellular space] => ADP [cytosol] + H+ [cytosol] + Phosphate [cytosol] + Beta-1,3/1,4-glucan (Barley, n=6, Glc beta1->3,4 Glc) [cytosol]. Glucan transport via ATP transporter, no gene assigned.
- ATP [cytosol] + H2O [cytosol] + Beta-1,3/1,4-glucan (Barley, n=4, Glc beta1->3,4 Glc) [extracellular space] => ADP [cytosol] + H+ [cytosol] + Phosphate [cytosol] + Beta-1,3/1,4-glucan (Barley, n=4, Glc beta1->3,4 Glc) [cytosol]. Glucan transport via ATP transporter, no gene assigned.
- L-Glutamate [extracellular space] + Sodium [extracellular space] => L-Glutamate [cytosol] + Sodium [cytosol]. Na+/glutamate symport, encoded by WP_020113013.1.
- Glycerol 3-phosphate [extracellular space] + H+ [extracellular space] => Glycerol 3-phosphate [cytosol] + H+ [cytosol]. Glycerol 3 phosphate transport in via proton symport, encoded by WP_037181757.1.
- ATP [cytosol] + H2O [cytosol] + Glycine betaine [extracellular space] => ADP [cytosol] + Glycine betaine [cytosol] + H+ [cytosol] + Phosphate [cytosol]. Glycine betaine transport via ABC system, encoded by WP_019665356.1 and WP_019665357.1 and WP_019665358.1 and WP_037141242.1.
- Glycine betaine [extracellular space] + H+ [extracellular space] <=> Glycine betaine [cytosol] + H+ [cytosol]. Glycine betaine transport via proton symport, reversible, encoded by WP_052060085.1.
- ATP [cytosol] + H2O [cytosol] + Glycerol 3-phosphate [extracellular space] => ADP [cytosol] + Glycerol 3-phosphate [cytosol] + H+ [cytosol] + Phosphate [cytosol]. Sn-Glycerol 3-phosphate transport via ABC system (EC 3.6.3.20), encoded by WP_019666897.1 and WP_019666899.1 and WP_037139945.1 and WP_037184032.1.
- Phosphate [cytosol] + Glycerol 3-phosphate [extracellular space] => Glycerol 3-phosphate [cytosol] + Phosphate [extracellular space]. Glycerol-3-phosphate : phosphate antiporter, encoded by WP_037181757.1.
- H+ [periplasm] + Hexadecanoate (n-C16:0) [periplasm] => H+ [cytosol] + Hexadecanoate (n-C16:0) [cytosol]. Hexadecanoate transport via proton symport, encoded by WP_080738123.1.
- ATP [cytosol] + H2O [cytosol] + Hexanesulfonate [extracellular space] => ADP [cytosol] + H+ [cytosol] + Phosphate [cytosol] + Hexanesulfonate [cytosol]. Hexanesulfonate transport via ABC system, no gene assigned.
- H+ [extracellular space] + L-Histidine [extracellular space] <=> H+ [cytosol] + L-Histidine [cytosol]. L histidine reversible transport via proton symport, encoded by WP_019663560.1.
- H+ [extracellular space] + 4-Hydroxyphenylacetate [extracellular space] <=> H+ [cytosol] + 4-Hydroxyphenylacetate [cytosol]. Ydroxyphenylacetate transport in via proton symporter, encoded by WP_037183262.1.
- H+ [extracellular space] + Magnesium [extracellular space] + Isocitrate [extracellular space] => H+ [cytosol] + Isocitrate [cytosol] + Magnesium [cytosol]. Isocitrate transport in via Mg complex, encoded by WP_037184723.1.
- H+ [extracellular space] + Myo-Inositol [extracellular space] <=> H+ [cytosol] + Myo-Inositol [cytosol]. Inositol transport in via proton symport, encoded by WP_019663735.1 or WP_033189612.1.
- ATP [cytosol] + H2O [cytosol] + Isethionate [extracellular space] => ADP [cytosol] + H+ [cytosol] + Phosphate [cytosol] + Isethionate [cytosol]. Isethionate transport via ABC system, no gene assigned.
- L-Lactate [cytosol] + H+ [extracellular space] => H+ [cytosol] + L-Lactate [extracellular space]. L LACt3, encoded by WP_037183470.1.
- ATP [cytosol] + H2O [cytosol] + Laminaribiose [extracellular space] => ADP [cytosol] + H+ [cytosol] + Phosphate [cytosol] + Laminaribiose [cytosol]. Laminoribiose transport via ABC-transporter, no gene assigned.
- L-Lysine [cytosol] + H+ [extracellular space] => H+ [cytosol] + L-Lysine [extracellular space]. L lysine transport out via proton antiport reversible, encoded by WP_033188921.1.
- H+ [extracellular space] + L-Malate [extracellular space] <=> H+ [cytosol] + L-Malate [cytosol]. L malate reversible transport via proton symport, encoded by WP_019667384.1.
- L-Malate [extracellular space] + Sodium [extracellular space] => L-Malate [periplasm] + Sodium [periplasm]. Na+/malate symporter, no gene assigned.
- ATP [cytosol] + H2O [cytosol] + Maltose [extracellular space] => ADP [cytosol] + H+ [cytosol] + Maltose [cytosol] + Phosphate [cytosol]. Maltose transport via ABC system (EC 3.6.3.19), encoded by WP_019665370.1 and WP_019665371.1 and WP_019665372.1.
- ATP [cytosol] + H2O [cytosol] + Maltoheptaose [extracellular space] => ADP [cytosol] + H+ [cytosol] + Maltoheptaose [cytosol] + Phosphate [cytosol]. MALTHPabc, encoded by WP_019665370.1 and WP_019665371.1 and WP_019665372.1.
- ATP [cytosol] + H2O [cytosol] + Maltotriose [extracellular space] => ADP [cytosol] + H+ [cytosol] + Maltotriose [cytosol] + Phosphate [cytosol]. Maltotriose transport via ABC system (EC 3.6.3), no gene assigned.
- ATP [cytosol] + H2O [cytosol] + Mannotetraose [extracellular space] => ADP [cytosol] + H+ [cytosol] + Phosphate [cytosol] + Mannotetraose [cytosol]. Mannotetraose transport via ABC transporter, no gene assigned.
- Magnesium [extracellular space] => Magnesium [cytosol]. Magnesium transport in/out via permease (no H+), encoded by WP_026347831.1 or WP_037141232.1.
- ATP [cytosol] + H2O [cytosol] + Mn2+ [extracellular space] => ADP [cytosol] + H+ [cytosol] + Mn2+ [cytosol] + Phosphate [cytosol]. Manganese transport via ABC system (EC 3.6.3.35), encoded by WP_019663094.1 and WP_037164151.1 and WP_037183032.1.
- ATP [cytosol] + H2O [cytosol] + Molybdate [extracellular space] => ADP [cytosol] + H+ [cytosol] + Molybdate [cytosol] + Phosphate [cytosol]. Molybdate transport via ABC system (EC 3.6.3.29), no gene assigned.
- Sodium [cytosol] + 2 H+ [extracellular space] => 2 H+ [cytosol] + Sodium [extracellular space]. Sodium proton antiporter (H:NA is 2), encoded by WP_020112146.1.
- H+ [periplasm] + Undecaprenyl diphosphate galactose-rhamnose-mannose-abequose-acetyl [cytosol] => H+ [cytosol] + Undecaprenyl diphosphate galactose-rhamnose-mannose-abequose-acetyl [periplasm]. O-antigen unit (O5) translocase, no gene assigned.
- Undecaprenyl diphosphate galactose-rhamnose-mannose-abequose-acetyl [periplasm] => Undecaprenyl diphosphate galactose-rhamnose-mannose-abequose-acetyl [extracellular space]. O-antigen unit (O5) translocase, no gene assigned.
- H+ [periplasm] + Octadecenoate (n-C18:1) [periplasm] => H+ [cytosol] + Octadecenoate (n-C18:1) [cytosol]. Octadecenoate transport via proton symport, no gene assigned.
- Phthiocerol dimycocerosate A (Mtb) [cytosol] => Phthiocerol dimycocerosate A (Mtb) [extracellular space]. Pdima translocase, no gene assigned.
- ATP [cytosol] + H2O [cytosol] + Phosphate [extracellular space] => ADP [cytosol] + H+ [cytosol] + 2 Phosphate [cytosol]. Phosphate transport via ABC system (EC 3.6.3.27), encoded by WP_019667346.1.
- ATP [cytosol] + H2O [cytosol] + L-Proline [extracellular space] => ADP [cytosol] + H+ [cytosol] + Phosphate [cytosol] + L-Proline [cytosol]. L-proline transport via ABC system, encoded by WP_019665356.1 and WP_019665357.1 and WP_019665358.1 and WP_037141242.1.
- ATP [cytosol] + H2O [cytosol] + D-Ribose [extracellular space] => ADP [cytosol] + H+ [cytosol] + Phosphate [cytosol] + D-Ribose [cytosol]. D-ribose transport via ABC system (EC 3.6.3.17), encoded by (WP_019665370.1 and WP_019665371.1 and WP_019665372.1) or (WP_019667694.1 and WP_037181069.1 and WP_052060002.1).
- ATP [cytosol] + H2O [cytosol] + L-Serine [periplasm] => ADP [cytosol] + H+ [cytosol] + Phosphate [cytosol] + L-Serine [cytosol]. L-serine transport via ABC system (periplasm), encoded by WP_019665835.1 and WP_019665836.1 and WP_019665838.1 and WP_020112029.1 and WP_020112030.1.
- H+ [extracellular space] + Shikimate [extracellular space] <=> H+ [cytosol] + Shikimate [cytosol]. SKMt2, encoded by WP_037139123.1.
- H+ [extracellular space] + Sulfate [extracellular space] => H+ [cytosol] + Sulfate [cytosol]. Sulfate transport in via proton symport, encoded by WP_019665413.1.
- ATP [cytosol] + H2O [cytosol] + Spermidine [extracellular space] => ADP [cytosol] + H+ [cytosol] + Phosphate [cytosol] + Spermidine [cytosol]. Spermidine transport via ABC system (EC 3.6.3.31), no gene assigned.
- H+ [periplasm] + Spermidine [periplasm] => H+ [cytosol] + Spermidine [cytosol]. Spermidine transport in via proton symport, no gene assigned.
- Sulfur [extracellular space] <=> Sulfur [cytosol]. Sulfur diffusion, spontaneous (no gene).
- ATP [cytosol] + H2O [cytosol] + Sulfoacetate [extracellular space] => ADP [cytosol] + H+ [cytosol] + Phosphate [cytosol] + Sulfoacetate [cytosol]. Sulfoacetate transport via ABC system, no gene assigned.
- ATP [cytosol] + H2O [cytosol] + Sulfate [extracellular space] => ADP [cytosol] + H+ [cytosol] + Phosphate [cytosol] + Sulfate [cytosol]. Sulfate transport via ABC system (EC 3.6.3.25), encoded by WP_037184119.1 or (WP_019667505.1 and WP_020111638.1 and WP_037180890.1 and WP_080733908.1).
- Succinate [cytosol] + L-tartrate [extracellular space] <=> L-tartrate [cytosol] + Succinate [extracellular space]. Tartrate/succinate antiporter, encoded by WP_037183262.1.
- ATP [cytosol] + H2O [cytosol] + Taurine [extracellular space] => ADP [cytosol] + H+ [cytosol] + Phosphate [cytosol] + Taurine [cytosol]. Taurine transport via ABC system (EC 3.6.3.36), no gene assigned.
- ATP [cytosol] + H2O [cytosol] + Thiamin [extracellular space] => ADP [cytosol] + H+ [cytosol] + Phosphate [cytosol] + Thiamin [cytosol]. Thiamine transport via ABC system, no gene assigned.
- H+ [extracellular space] + L-Threonine [extracellular space] <=> H+ [cytosol] + L-Threonine [cytosol]. L threonine reversible transport via proton symport, encoded by WP_019663792.1.
- ATP [cytosol] + H2O [cytosol] + Trehalose [extracellular space] => ADP [cytosol] + H+ [cytosol] + Phosphate [cytosol] + Trehalose [cytosol]. Trehalose  transport via ABC system, encoded by WP_019665370.1 and WP_019665371.1 and WP_019665372.1.
- ATP [cytosol] + H2O [cytosol] + Thiosulfate [extracellular space] => ADP [cytosol] + H+ [cytosol] + Phosphate [cytosol] + Thiosulfate [cytosol]. Thiosulfate transport via ABC system (EC 3.6.3.25), encoded by WP_037184119.1 or (WP_019667505.1 and WP_020111638.1 and WP_037180890.1 and WP_080733908.1).
- H+ [extracellular space] + Uracil [extracellular space] => H+ [cytosol] + Uracil [cytosol]. Uracil transport in via proton symport, encoded by WP_020110202.1.
- H+ [extracellular space] + Urate [extracellular space] <=> H+ [cytosol] + Urate [cytosol]. Urate permease, encoded by WP_080733923.1.
- H+ [extracellular space] + Xanthine [extracellular space] => H+ [cytosol] + Xanthine [cytosol]. Xanthine transport in via proton symport, encoded by WP_020112149.1.
- ATP [cytosol] + H2O [cytosol] + Xylotriose [extracellular space] => ADP [cytosol] + H+ [cytosol] + Phosphate [cytosol] + Xylotriose [cytosol]. Xylotriose ABC transport, no gene assigned.
- ATP [cytosol] + H2O [cytosol] + D-Xylose [extracellular space] => ADP [cytosol] + H+ [cytosol] + Phosphate [cytosol] + D-Xylose [cytosol]. D-xylose transport via ABC system, encoded by (WP_019665370.1 and WP_019665371.1 and WP_019665372.1) or (WP_019667694.1 and WP_052060002.1 and WP_052060123.1).
- ATP [cytosol] + H2O [cytosol] + Xylobiose [extracellular space] => ADP [cytosol] + H+ [cytosol] + Phosphate [cytosol] + Xylobiose [cytosol]. Xylobiose ABC transport, no gene assigned.
- H+ [extracellular space] + D-Xylose [extracellular space] => H+ [cytosol] + D-Xylose [cytosol]. D-xylose transport in via proton symport, encoded by WP_027498885.1.
- ATP [cytosol] + Calcium [cytosol] + H2O [cytosol] => ADP [cytosol] + H+ [cytosol] + Phosphate [cytosol] + Calcium [extracellular space]. Calcium efflux  via ABC system (EC 3.6.3, 3.6.3.8), encoded by WP_019664422.1.
- Calcium [extracellular space] + Citrate [extracellular space] + H+ [extracellular space] => Calcium [cytosol] + Citrate [cytosol] + H+ [cytosol]. Citrate transport in via Ca complex, encoded by WP_037184723.1.
- Cadmium [cytosol] + H+ [extracellular space] + Potassium [extracellular space] => H+ [cytosol] + Potassium [cytosol] + Cadmium [extracellular space]. Cadminum transport out via antiport, encoded by WP_037182993.1.
- Potassium [cytosol] + Sodium [extracellular space] => Sodium [cytosol] + Potassium [extracellular space]. NAKtr, encoded by WP_020111031.1.
- ATP [cytosol] + H2O [cytosol] + Potassium [extracellular space] => ADP [cytosol] + H+ [cytosol] + Potassium [cytosol] + Phosphate [cytosol]. Potassium ABC transporter (EC 3.6.3.12), encoded by WP_033190474.1 and WP_037180858.1 and WP_037180861.1.
- Zinc [cytosol] + H+ [extracellular space] + Potassium [extracellular space] => H+ [cytosol] + Potassium [cytosol] + Zinc [extracellular space]. Zinc transport out via antiport, encoded by WP_037182993.1.
- Citrate [extracellular space] + H+ [extracellular space] + Zinc [extracellular space] => Citrate [cytosol] + H+ [cytosol] + Zinc [cytosol]. Citrate transport in via Zn complex, encoded by WP_037184723.1.
- ATP [cytosol] + H2O [cytosol] + Zinc [extracellular space] => ADP [cytosol] + H+ [cytosol] + Phosphate [cytosol] + Zinc [cytosol]. Zinc transport via ABC system (EC 3.6.3.5), encoded by WP_019663094.1 and WP_037164151.1 and WP_037183032.1.
- Citrate [extracellular space] + Co2+ [extracellular space] + H+ [extracellular space] => Citrate [cytosol] + Co2+ [cytosol] + H+ [cytosol]. Citrate transport in via Co complex, encoded by WP_037184723.1.
- Co2+ [cytosol] <=> Co2+ [extracellular space]. Cobalt (Co+2) transport via diffusion (extracellular to cytoplasm), encoded by WP_026347831.1.
- ATP [cytosol] + H2O [cytosol] + Cu2+ [extracellular space] => ADP [cytosol] + Cu2+ [cytosol] + H+ [cytosol] + Phosphate [cytosol]. Copper transport via ABC system (EC 3.6.3.4), encoded by WP_037183454.1.
- ATP [cytosol] + Cu2+ [cytosol] + H2O [cytosol] => ADP [cytosol] + H+ [cytosol] + Phosphate [cytosol] + Cu2+ [extracellular space]. Copper export via ATPase (EC 3.6.3.4), encoded by WP_037183398.1 or WP_037183454.1 or WP_037185689.1.